Glyoxylate and dicarboxylate metabolism in Intestinimonas massiliensis DSM 100417
Subsystem of AGORA2 Intestinimonas massiliensis DSM 100417, a genome-scale metabolic model of Intestinimonas massiliensis DSM 100417, version 2.01. It holds 9 reactions and 6 genes.
Reactions are grouped by the subsystem they have in other AGORA2 strains.

1. Phosphoglycolate Phosphatase (PGLYCP), EC 3.1.3.18
   2-phosphonatoglycolate(3-) + H2O → glycolate + phosphate  (cytoplasm)
   Genes: BN2154_RS08330

2. Glycolate oxidase (GLYCTO1), EC 1.1.3.15
   glycolate + O2 → glyoxylate + Hydrogen peroxide  (cytoplasm)
   Genes: BN2154_RS04980

3. Glycolate oxidase (GLYCTO2), EC 1.1.3.15
   glycolate + Ubiquinone-8 → glyoxylate + Ubiquinol-8  (cytoplasm)
   Genes: BN2154_RS04980

4. Glycolate oxidase (GLYCTO3), EC 1.1.3.15
   glycolate + Menaquinone 8 → glyoxylate + Menaquinol 8  (cytoplasm)
   Genes: BN2154_RS04980

5. Glycolate oxidase (GLYCTO4), EC 1.1.3.15
   2-Demethylmenaquinone 8 + glycolate → 2-Demethylmenaquinol 8 + glyoxylate  (cytoplasm)
   Genes: BN2154_RS04980

6. (R,R)-tartrate carboxy-lyase (D-glycerate-forming), irreversible (TARCGLYLi)
   H+ + L-tartrate → CO2 + D-glycerate  (cytoplasm)
   Genes: BN2154_RS13640

7. tartronate semialdehyde reductase, NADP (TRSARry), EC 1.1.1.60
   2-Hydroxy-3-oxopropanoate + H+ + NADPH ⇌ D-glycerate + NADP+  (cytoplasm)
   Genes: BN2154_RS09390

8. L(+)-tartrate dehydratase (TARTD), EC 4.2.1.32
   L-tartrate → H2O + Oxaloacetate  (cytoplasm)
   Genes: BN2154_RS04535 or BN2154_RS04540

9. tartronate semialdehyde reductase irreversible (TRSAR)
   2-Hydroxy-3-oxopropanoate + H+ + NADH → D-glycerate + NAD+  (cytoplasm)
   Genes: BN2154_RS09390